FAD biosynthesis in Rhodoglobus vestalii

Class: Cofactor biosynthesis. Proteins placed by automatic annotation (unreviewed entries).

Sub-pathway: FAD from FMN
Step 1 of 1: FAD synthase (EC 2.7.7.2); riboflavin kinase (EC 2.7.1.26). Genes: FB472_0522 (A0A8H2K2N7)
  FMN + ATP + H(+) = FAD + diphosphate [RHEA:17237]
  riboflavin + ATP = FMN + ADP + H(+) [RHEA:14357]
